alpha-Linolenic acid metabolism - Pleionea litopenaei
KEGG pathway plei00592
Organism: Pleionea litopenaei (Prokaryotes > Bacteria > other Gammaproteobacteria > Pleionea)
Genes are placed on KEGG's reference pathway by orthology. The organism may not use every step.
Class: Metabolism > Lipid metabolism

Reactions
3-Oxo-OPC8-CoA => OPC6-CoA. OPC6-CoA + Acetyl-CoA <=> CoA + 3-Oxo-OPC8-CoA (R07891, EC 2.3.1.16). Catalysed by acetyl-CoA acyltransferase: fadI (Q9312_00730), fadA (Q9312_12785).
3-Oxo-OPC6-CoA => OPC4-CoA. OPC4-CoA + Acetyl-CoA <=> CoA + 3-Oxo-OPC6-CoA (R07895, EC 2.3.1.16). Catalysed by acetyl-CoA acyltransferase: fadI, fadA.
3-Oxo-OPC4-CoA => (+)-7-Isojasmonic acid CoA. (+)-7-Isojasmonic acid CoA + Acetyl-CoA <=> CoA + 3-Oxo-OPC4-CoA (R07899, EC 2.3.1.16). Catalysed by acetyl-CoA acyltransferase: fadI, fadA.
Phosphatidylcholine => (9Z,12Z,15Z)-Octadecatrienoic acid. Phosphatidylcholine + H2O <=> 1-Acyl-sn-glycero-3-phosphocholine + (9Z,12Z,15Z)-Octadecatrienoic acid (R07859, EC 3.1.1.4). Catalysed by phospholipase A1/A2: Q9312_13755.
Phosphatidylcholine => (9Z,12Z,15Z)-Octadecatrienoic acid. Phosphatidylcholine + H2O <=> 2-Acyl-sn-glycero-3-phosphocholine + (9Z,12Z,15Z)-Octadecatrienoic acid (R07860, EC 3.1.1.32). Catalysed by phospholipase A1/A2: Q9312_13755.
